Organism: Corynebacterium spheniscorum. Proteins placed by automatic annotation (unreviewed entries).

Other members. Genes: SAMN05660282_00419 (A0A1I2QKG3)

Pathway: phytoene biosynthesis (carotenoid biosynthesis) in Corynebacterium spheniscorum.
